MapMan bin: Coenzyme metabolism > prenylquinone biosynthesis > ubiquinone biosynthesis > hydroxylase (COQ6)
Species: Cucumis sativus
Database: MapMan bin assignment (MapMan store resource 536)
Identifier: 7.8.3.4
Parent bin: Coenzyme metabolism > prenylquinone biosynthesis > ubiquinone biosynthesis

Genes assigned to this bin (1):
- csav3_4g006210
